A KEGG organism pathway
Organism: Salinispira pacifica (Prokaryotes > Bacteria > Spirochaetota > Salinispira)
Genes are placed on KEGG's reference pathway by orthology. The organism may not use every step.

Reactions:
  dTDP-4-dehydro-beta-L-rhamnose => dTDP-L-rhamnose. dTDP-L-rhamnose + NADP+ <=> dTDP-4-dehydro-beta-L-rhamnose + NADPH + H+ (R02777, EC 1.1.1.133). Catalysed by dTDP-4-dehydrorhamnose reductase: L21SP2_2795.
  D-Glucose 1-phosphate <=> D-Glucose 6-phosphate (R08639, EC 5.4.2.2). Catalysed by phosphoglucomutase: L21SP2_1264, L21SP2_1963.
  1D-myo-Inositol 3-phosphate => myo-Inositol. 1D-myo-Inositol 3-phosphate + H2O <=> myo-Inositol + Orthophosphate (R01187, EC 3.1.3.25). Catalysed by myo-inositol-1(or 4)-monophosphatase: L21SP2_0456.
  D-Glucose => D-Glucose 6-phosphate. ATP + D-Glucose <=> ADP + D-Glucose 6-phosphate (R00299, EC 2.7.1.2). Catalysed by glucokinase: L21SP2_2422; glucokinase: L21SP2_2634, L21SP2_3483.

Name of this pathway: Streptomycin biosynthesis - Salinispira pacifica
KEGG pathway slr00521
Class: Metabolism > Biosynthesis of other secondary metabolites
